# F775_22380 targets (part 2 of 4)

Organism: Aegilops tauschii
Source: PlantRegMap
Method: promoter scan with the factor's binding motif, no further support

Genes with the motif in their promoter, continued:
F775_08525, F775_08527, F775_08528, F775_08531, F775_08537, F775_08542, F775_08546, F775_08548, F775_08549, F775_08552, F775_08555, F775_08558, F775_08561, F775_08569, F775_08572, F775_08577, F775_08598, F775_08604, F775_08606, F775_08607, F775_08609, F775_08611, F775_08616, F775_08617, F775_08620,
F775_08621, F775_08623, F775_08628, F775_08645, F775_08646, F775_08655, F775_08657, F775_08676, F775_08679, F775_08692, F775_08694, F775_08696, F775_08704, F775_08709, F775_08718, F775_08721, F775_08725, F775_08727, F775_08731, F775_08733, F775_08740, F775_08742, F775_08743, F775_08744, F775_08752,
F775_08762, F775_08765, F775_08771, F775_08774, F775_08778, F775_08779, F775_08783, F775_08789, F775_08791, F775_08795, F775_08797, F775_08802, F775_08805, F775_08810, F775_08813, F775_08815, F775_08818, F775_08819, F775_08822, F775_08824, F775_08827, F775_08828, F775_08829, F775_08830, F775_08837,
F775_08838, F775_08841, F775_08842, F775_08843, F775_08845, F775_08846, F775_08863, F775_08864, F775_08873, F775_08877, F775_08882, F775_08904, F775_08906, F775_08910, F775_08913, F775_08919, F775_08922, F775_08923, F775_08935, F775_08937, F775_08942, F775_08949, F775_08951, F775_08952, F775_08956,
F775_08957, F775_08958, F775_08959, F775_08967, F775_08968, F775_08970, F775_08973, F775_08977, F775_08981, F775_08988, F775_08991, F775_08993, F775_08994, F775_08998, F775_09003, F775_09004, F775_09008, F775_09015, F775_09017, F775_09018, F775_09022, F775_09023, F775_09030, F775_09031, F775_09040,
F775_09041, F775_09042, F775_09051, F775_09053, F775_09057, F775_09062, F775_09063, F775_09064, F775_09066, F775_09070, F775_09071, F775_09072, F775_09075, F775_09082, F775_09086, F775_09087, F775_09092, F775_09095, F775_09097, F775_09098, F775_09100, F775_09101, F775_09103, F775_09104, F775_09105,
F775_09109, F775_09110, F775_09113, F775_09115, F775_09116, F775_09119, F775_09126, F775_09136, F775_09140, F775_09144, F775_09151, F775_09153, F775_09155, F775_09156, F775_09159, F775_09161, F775_09162, F775_09165, F775_09173, F775_09182, F775_09192, F775_09198, F775_09199, F775_09202, F775_09207,
F775_09209, F775_09210, F775_09212, F775_09219, F775_09220, F775_09224, F775_09227, F775_09231, F775_09237, F775_09241, F775_09242, F775_09244, F775_09248, F775_09256, F775_09259, F775_09262, F775_09263, F775_09264, F775_09265, F775_09272, F775_09282, F775_09291, F775_09306, F775_09308, F775_09313,
F775_09314, F775_09320, F775_09325, F775_09355, F775_09359, F775_09362, F775_09364, F775_09369, F775_09371, F775_09385, F775_09386, F775_09387, F775_09388, F775_09394, F775_09395, F775_09401, F775_09404, F775_09407, F775_09414, F775_09417, F775_09418, F775_09419, F775_09423, F775_09425, F775_09427,
F775_09449, F775_09450, F775_09457, F775_09459, F775_09465, F775_09468, F775_09478, F775_09482, F775_09483, F775_09485, F775_09486, F775_09489, F775_09491, F775_09494, F775_09496, F775_09499, F775_09503, F775_09509, F775_09513, F775_09514, F775_09515, F775_09533, F775_09537, F775_09540, F775_09548,
F775_09552, F775_09563, F775_09564, F775_09566, F775_09568, F775_09571, F775_09574, F775_09577, F775_09585, F775_09600, F775_09614, F775_09616, F775_09621, F775_09623, F775_09625, F775_09626, F775_09631, F775_09635, F775_09638, F775_09640, F775_09651, F775_09657, F775_09662, F775_09664, F775_09666,
F775_09667, F775_09668, F775_09672, F775_09675, F775_09681, F775_09682, F775_09688, F775_09691, F775_09697, F775_09699, F775_09710, F775_09724, F775_09726, F775_09729, F775_09732, F775_09735, F775_09746, F775_09751, F775_09752, F775_09757, F775_09765, F775_09770, F775_09774, F775_09776, F775_09780,
F775_09791, F775_09804, F775_09808, F775_09810, F775_09819, F775_09822, F775_09825, F775_09827, F775_09831, F775_09837, F775_09841, F775_09842, F775_09843, F775_09845, F775_09848, F775_09856, F775_09857, F775_09858, F775_09860, F775_09866, F775_09875, F775_09878, F775_09885, F775_09886, F775_09894,
F775_09903, F775_09904, F775_09905, F775_09908, F775_09910, F775_09913, F775_09918, F775_09922, F775_09925, F775_09928, F775_09929, F775_09931, F775_09940, F775_09944, F775_09946, F775_09950, F775_09952, F775_09955, F775_09958, F775_09959, F775_09962, F775_09968, F775_09972, F775_09977, F775_09979,
F775_09988, F775_09992, F775_09996, F775_09999, F775_10000, F775_10001, F775_10002, F775_10007, F775_10010, F775_10015, F775_10017, F775_10023, F775_10025, F775_10028, F775_10031, F775_10033, F775_10038, F775_10040, F775_10043, F775_10044, F775_10049, F775_10050, F775_10054, F775_10057, F775_10059,
F775_10060, F775_10061, F775_10065, F775_10069, F775_10070, F775_10073, F775_10074, F775_10076, F775_10083, F775_10084, F775_10085, F775_10089, F775_10094, F775_10095, F775_10096, F775_10097, F775_10101, F775_10103, F775_10106, F775_10107, F775_10108, F775_10111, F775_10114, F775_10116, F775_10117,
F775_10119, F775_10122, F775_10123, F775_10131, F775_10134, F775_10137, F775_10139, F775_10141, F775_10147, F775_10148, F775_10149, F775_10154, F775_10155, F775_10156, F775_10159, F775_10167, F775_10168, F775_10176, F775_10181, F775_10189, F775_10197, F775_10198, F775_10200, F775_10214, F775_10215,
F775_10216, F775_10222, F775_10226, F775_10227, F775_10228, F775_10238, F775_10242, F775_10243, F775_10244, F775_10246, F775_10259, F775_10261, F775_10263, F775_10266, F775_10268, F775_10269, F775_10274, F775_10281, F775_10285, F775_10286, F775_10290, F775_10302, F775_10309, F775_10316, F775_10320,
F775_10324, F775_10327, F775_10330, F775_10334, F775_10339, F775_10342, F775_10346, F775_10350, F775_10355, F775_10357, F775_10358, F775_10361, F775_10363, F775_10371, F775_10372, F775_10379, F775_10380, F775_10381, F775_10385, F775_10387, F775_10392, F775_10401, F775_10412, F775_10416, F775_10417,
F775_10419, F775_10420, F775_10421, F775_10425, F775_10440, F775_10448, F775_10449, F775_10455, F775_10456, F775_10457, F775_10473, F775_10474, F775_10484, F775_10492, F775_10498, F775_10499, F775_10503, F775_10505, F775_10506, F775_10510, F775_10515, F775_10516, F775_10532, F775_10536, F775_10540,
F775_10541, F775_10542, F775_10561, F775_10562, F775_10566, F775_10569, F775_10573, F775_10576, F775_10594, F775_10595, F775_10596, F775_10600, F775_10614, F775_10621, F775_10624, F775_10625, F775_10627, F775_10628, F775_10629, F775_10632, F775_10645, F775_10650, F775_10653, F775_10659, F775_10666,
F775_10668, F775_10676, F775_10679, F775_10691, F775_10692, F775_10694, F775_10699, F775_10700, F775_10704, F775_10710, F775_10715, F775_10717, F775_10720, F775_10735, F775_10740, F775_10743, F775_10749, F775_10752, F775_10763, F775_10770, F775_10776, F775_10792, F775_10796, F775_10799, F775_10802,
F775_10808, F775_10812, F775_10814, F775_10815, F775_10816, F775_10821, F775_10822, F775_10824, F775_10831, F775_10832, F775_10833, F775_10846, F775_10857, F775_10859, F775_10863, F775_10869, F775_10873, F775_10875, F775_10879, F775_10887, F775_10894, F775_10903, F775_10904, F775_10908, F775_10912,
F775_10928, F775_10930, F775_10936, F775_10940, F775_10942, F775_10953, F775_10957, F775_10958, F775_10969, F775_10974, F775_10978, F775_10980, F775_10983, F775_10994, F775_10996, F775_11001, F775_11002, F775_11014, F775_11020, F775_11037, F775_11040, F775_11042, F775_11049, F775_11055, F775_11059,
F775_11067, F775_11072, F775_11073, F775_11075, F775_11076, F775_11086, F775_11089, F775_11096, F775_11097, F775_11102, F775_11106, F775_11116, F775_11126, F775_11130, F775_11133, F775_11134, F775_11139, F775_11142, F775_11144, F775_11145, F775_11146, F775_11150, F775_11154, F775_11155, F775_11160,
F775_11164, F775_11165, F775_11172, F775_11184, F775_11188, F775_11190, F775_11193, F775_11200, F775_11204, F775_11207, F775_11208, F775_11213, F775_11215, F775_11222, F775_11223, F775_11226, F775_11229, F775_11232, F775_11235, F775_11236, F775_11239, F775_11242, F775_11247, F775_11250, F775_11253,
F775_11258, F775_11260, F775_11261, F775_11263, F775_11264, F775_11266, F775_11269, F775_11271, F775_11278, F775_11287, F775_11291, F775_11294, F775_11301, F775_11315, F775_11317, F775_11318, F775_11319, F775_11325, F775_11331, F775_11341, F775_11342, F775_11343, F775_11345, F775_11361, F775_11367,
F775_11376, F775_11389, F775_11392, F775_11403, F775_11407, F775_11413, F775_11416, F775_11417, F775_11419, F775_11423, F775_11428, F775_11436, F775_11438, F775_11439, F775_11446, F775_11451, F775_11458, F775_11459, F775_11462, F775_11465, F775_11471, F775_11474, F775_11481, F775_11483, F775_11484,
F775_11489, F775_11490, F775_11491, F775_11492, F775_11495, F775_11507, F775_11511, F775_11512, F775_11514, F775_11516, F775_11520, F775_11523, F775_11525, F775_11526, F775_11530, F775_11533, F775_11536, F775_11540, F775_11547, F775_11549, F775_11550, F775_11559, F775_11566, F775_11569, F775_11575,
F775_11580, F775_11581, F775_11585, F775_11589, F775_11593, F775_11594, F775_11595, F775_11596, F775_11600, F775_11605, F775_11607, F775_11608, F775_11609, F775_11614, F775_11616, F775_11623, F775_11644, F775_11646, F775_11657, F775_11659, F775_11664, F775_11667, F775_11668, F775_11675, F775_11676,
F775_11681, F775_11683, F775_11686, F775_11687, F775_11694, F775_11695, F775_11699, F775_11705, F775_11714, F775_11715, F775_11719, F775_11721, F775_11724, F775_11726, F775_11732, F775_11734, F775_11737, F775_11739, F775_11741, F775_11746, F775_11748, F775_11750, F775_11755, F775_11761, F775_11765,
F775_11769, F775_11770, F775_11777, F775_11780, F775_11797, F775_11809, F775_11816, F775_11817, F775_11823, F775_11826, F775_11827, F775_11831, F775_11832, F775_11836, F775_11842, F775_11843, F775_11844, F775_11846, F775_11850, F775_11853, F775_11855, F775_11861, F775_11863, F775_11866, F775_11869,
F775_11871, F775_11872, F775_11876, F775_11881, F775_11883, F775_11885, F775_11892, F775_11910, F775_11913, F775_11914, F775_11926, F775_11927, F775_11933, F775_11937, F775_11940, F775_11944, F775_11946, F775_11950, F775_11952, F775_11953, F775_11956, F775_11980, F775_11990, F775_11994, F775_11998,
F775_12002, F775_12008, F775_12014, F775_12018, F775_12025, F775_12027, F775_12031, F775_12042, F775_12043, F775_12044, F775_12049, F775_12051, F775_12064, F775_12065, F775_12070, F775_12076, F775_12077, F775_12079, F775_12082, F775_12091, F775_12094, F775_12101, F775_12102, F775_12103, F775_12107,
F775_12110, F775_12116, F775_12123, F775_12126, F775_12130, F775_12132, F775_12133, F775_12136, F775_12138, F775_12139, F775_12140, F775_12141, F775_12142, F775_12145, F775_12147, F775_12153, F775_12158, F775_12167, F775_12171, F775_12176, F775_12177, F775_12178, F775_12184, F775_12186, F775_12189,
F775_12192, F775_12197, F775_12198, F775_12199, F775_12206, F775_12207, F775_12211, F775_12213, F775_12214, F775_12215, F775_12218, F775_12224, F775_12230, F775_12232, F775_12240, F775_12245, F775_12246, F775_12247, F775_12251, F775_12252, F775_12265, F775_12268, F775_12269, F775_12272, F775_12284,
F775_12285, F775_12289, F775_12297, F775_12304, F775_12309, F775_12312, F775_12313, F775_12314, F775_12315, F775_12316, F775_12320, F775_12323, F775_12324, F775_12333, F775_12353, F775_12362, F775_12366, F775_12367, F775_12368, F775_12375, F775_12385, F775_12388, F775_12393, F775_12404, F775_12411,
F775_12418, F775_12433, F775_12438, F775_12441, F775_12450, F775_12451, F775_12453, F775_12455, F775_12459, F775_12461, F775_12466, F775_12469, F775_12477, F775_12482, F775_12506, F775_12510, F775_12511, F775_12517, F775_12540, F775_12545, F775_12550, F775_12559, F775_12561, F775_12565, F775_12566,
F775_12568, F775_12575, F775_12584, F775_12598, F775_12599, F775_12602, F775_12603, F775_12606, F775_12608, F775_12609, F775_12613, F775_12615, F775_12616, F775_12617, F775_12619, F775_12623, F775_12624, F775_12628, F775_12662, F775_12663, F775_12671, F775_12678, F775_12685, F775_12687, F775_12691,
F775_12705, F775_12708, F775_12709, F775_12720, F775_12729, F775_12742, F775_12744, F775_12749, F775_12750, F775_12765, F775_12771, F775_12774, F775_12780, F775_12786, F775_12793, F775_12794, F775_12802, F775_12803, F775_12811, F775_12819, F775_12823, F775_12827, F775_12842, F775_12843, F775_12850,
F775_12860, F775_12862, F775_12864, F775_12865, F775_12879, F775_12880, F775_12884, F775_12895, F775_12904, F775_12907, F775_12909, F775_12914, F775_12922, F775_12927, F775_12930, F775_12931, F775_12932, F775_12938, F775_12950, F775_12957, F775_12960, F775_12964, F775_12975, F775_12976, F775_12978,
F775_12979, F775_12981, F775_12987, F775_12992, F775_12993, F775_12995, F775_12997, F775_13016, F775_13019, F775_13043, F775_13055, F775_13057, F775_13058, F775_13061, F775_13062, F775_13065, F775_13081, F775_13083, F775_13099, F775_13100, F775_13110, F775_13111, F775_13112, F775_13121, F775_13122,
F775_13132, F775_13133, F775_13147, F775_13154, F775_13156, F775_13164, F775_13170, F775_13173, F775_13176, F775_13188, F775_13190, F775_13194, F775_13203, F775_13204, F775_13211, F775_13221, F775_13224, F775_13230, F775_13244, F775_13245, F775_13251, F775_13253, F775_13258, F775_13263, F775_13265,
F775_13267, F775_13268, F775_13271, F775_13274, F775_13278, F775_13279, F775_13296, F775_13300, F775_13304, F775_13307, F775_13309, F775_13316, F775_13318, F775_13319, F775_13323, F775_13324, F775_13330, F775_13337, F775_13341, F775_13346, F775_13351, F775_13353, F775_13356, F775_13358, F775_13367,
F775_13375, F775_13376, F775_13377, F775_13380, F775_13382, F775_13383, F775_13384, F775_13385, F775_13389, F775_13390, F775_13394, F775_13397, F775_13399, F775_13401, F775_13402, F775_13404, F775_13407, F775_13425, F775_13433, F775_13434, F775_13445, F775_13447, F775_13451, F775_13453, F775_13455,
F775_13463, F775_13467, F775_13472, F775_13474, F775_13477, F775_13481, F775_13485, F775_13490, F775_13501, F775_13507, F775_13514, F775_13516, F775_13518, F775_13522, F775_13525, F775_13526, F775_13528, F775_13540, F775_13550, F775_13552, F775_13556, F775_13574, F775_13580, F775_13595, F775_13600,
F775_13605, F775_13608, F775_13610, F775_13620, F775_13632, F775_13633, F775_13638, F775_13643, F775_13645, F775_13652, F775_13654, F775_13656, F775_13657, F775_13663, F775_13673, F775_13676, F775_13680, F775_13684, F775_13703, F775_13711, F775_13712, F775_13713, F775_13715, F775_13716, F775_13719,
F775_13724, F775_13736, F775_13738, F775_13757, F775_13760, F775_13764, F775_13781, F775_13787, F775_13788, F775_13791, F775_13793, F775_13797, F775_13798, F775_13800, F775_13804, F775_13805, F775_13806, F775_13810, F775_13811, F775_13822, F775_13827, F775_13835, F775_13840, F775_13846, F775_13848,
F775_13853, F775_13856, F775_13865, F775_13867, F775_13886, F775_13887, F775_13889, F775_13893, F775_13906, F775_13907, F775_13915, F775_13916, F775_13933, F775_13936, F775_13940, F775_13941, F775_13945, F775_13949, F775_13952, F775_13953, F775_13954, F775_13956, F775_13957, F775_13958, F775_13961,
F775_13964, F775_13966, F775_13967, F775_13969, F775_13972, F775_13973, F775_13975, F775_13979, F775_13980, F775_13985, F775_13987, F775_13991, F775_14006, F775_14009, F775_14010, F775_14012, F775_14015, F775_14016, F775_14023, F775_14027, F775_14030, F775_14034, F775_14039, F775_14040, F775_14041,
F775_14045, F775_14050, F775_14053, F775_14071, F775_14072, F775_14078, F775_14083, F775_14088, F775_14108, F775_14111, F775_14120, F775_14124, F775_14129, F775_14130, F775_14132, F775_14135, F775_14139, F775_14140, F775_14144, F775_14145, F775_14150, F775_14160, F775_14165, F775_14171, F775_14172,
F775_14177, F775_14178, F775_14180, F775_14183, F775_14186, F775_14188, F775_14191, F775_14192, F775_14197, F775_14200, F775_14204, F775_14207, F775_14208, F775_14215, F775_14216, F775_14217, F775_14220, F775_14224, F775_14233, F775_14250, F775_14251, F775_14255, F775_14256, F775_14262, F775_14268,
F775_14270, F775_14272, F775_14273, F775_14276, F775_14283, F775_14302, F775_14303, F775_14307, F775_14308, F775_14313, F775_14324, F775_14330, F775_14335, F775_14339, F775_14340, F775_14341, F775_14361, F775_14365, F775_14375, F775_14379, F775_14388, F775_14389, F775_14390, F775_14395, F775_14396,
F775_14397, F775_14401, F775_14402, F775_14404, F775_14408, F775_14412, F775_14414, F775_14420, F775_14426, F775_14430, F775_14431, F775_14432, F775_14434, F775_14435, F775_14437, F775_14444, F775_14447, F775_14453, F775_14460, F775_14462, F775_14469, F775_14488, F775_14490, F775_14493, F775_14494,
F775_14496, F775_14500, F775_14504, F775_14507, F775_14511, F775_14528, F775_14530, F775_14540, F775_14541, F775_14542, F775_14549, F775_14550, F775_14551, F775_14552, F775_14554, F775_14559, F775_14560, F775_14562, F775_14563, F775_14564, F775_14573, F775_14574, F775_14586, F775_14604, F775_14607,
F775_14612, F775_14622, F775_14626, F775_14629, F775_14635, F775_14636, F775_14638, F775_14642, F775_14643, F775_14646, F775_14648, F775_14663, F775_14668, F775_14674, F775_14679, F775_14683, F775_14688, F775_14689, F775_14698, F775_14705, F775_14709, F775_14712, F775_14713, F775_14718, F775_14724,
F775_14730, F775_14733, F775_14735, F775_14738, F775_14742, F775_14747, F775_14753, F775_14760, F775_14764, F775_14776, F775_14784, F775_14790, F775_14792, F775_14793, F775_14794, F775_14797, F775_14802, F775_14805, F775_14807, F775_14810, F775_14820, F775_14822, F775_14830, F775_14839, F775_14848,
F775_14853, F775_14855, F775_14857, F775_14859, F775_14860, F775_14861, F775_14879, F775_14884, F775_14892, F775_14893, F775_14905, F775_14912, F775_14914, F775_14915, F775_14918, F775_14925, F775_14926, F775_14938, F775_14945, F775_14969, F775_14974, F775_14979, F775_14980, F775_14983, F775_14984,
F775_14988, F775_14992, F775_15004, F775_15005, F775_15008, F775_15017, F775_15020, F775_15023, F775_15027, F775_15028, F775_15056, F775_15059, F775_15064, F775_15068, F775_15085, F775_15086, F775_15102, F775_15103, F775_15108, F775_15115, F775_15122, F775_15126, F775_15127, F775_15128, F775_15131,
F775_15133, F775_15138, F775_15156, F775_15159, F775_15160, F775_15169, F775_15176, F775_15179, F775_15183, F775_15184, F775_15185, F775_15189, F775_15194, F775_15195, F775_15198, F775_15215, F775_15216, F775_15217, F775_15219, F775_15229, F775_15245, F775_15247, F775_15258, F775_15259, F775_15262,
F775_15279, F775_15280, F775_15281, F775_15285, F775_15287, F775_15288, F775_15290, F775_15292, F775_15294, F775_15295, F775_15304, F775_15309, F775_15311, F775_15312, F775_15313, F775_15324, F775_15342, F775_15353, F775_15357, F775_15365, F775_15371, F775_15376, F775_15385, F775_15388, F775_15389,
F775_15391, F775_15398, F775_15402, F775_15410, F775_15415, F775_15423, F775_15433, F775_15435, F775_15437, F775_15443, F775_15445, F775_15446, F775_15449, F775_15455, F775_15456, F775_15459, F775_15461, F775_15477, F775_15480, F775_15492, F775_15493, F775_15506, F775_15507, F775_15508, F775_15511,
F775_15518, F775_15521, F775_15524, F775_15527, F775_15543, F775_15544, F775_15548, F775_15550, F775_15559, F775_15564, F775_15569, F775_15570, F775_15573, F775_15575, F775_15576, F775_15580, F775_15586, F775_15588, F775_15594, F775_15596, F775_15602, F775_15609, F775_15615, F775_15624, F775_15627,
F775_15628, F775_15629, F775_15641, F775_15650, F775_15652, F775_15674, F775_15681, F775_15688, F775_15690, F775_15692, F775_15697, F775_15699, F775_15705, F775_15708, F775_15716, F775_15717, F775_15721, F775_15724, F775_15726, F775_15734, F775_15743, F775_15747, F775_15754, F775_15759, F775_15762,
F775_15763, F775_15766, F775_15778, F775_15785, F775_15786, F775_15788, F775_15789, F775_15790, F775_15792, F775_15793, F775_15794, F775_15795, F775_15799, F775_15804, F775_15806, F775_15807, F775_15809, F775_15810, F775_15813, F775_15825, F775_15826, F775_15831, F775_15837, F775_15840, F775_15847,
F775_15854, F775_15861, F775_15863, F775_15866, F775_15869, F775_15873, F775_15874, F775_15876, F775_15880, F775_15883, F775_15884, F775_15893, F775_15905, F775_15907, F775_15908, F775_15909, F775_15912, F775_15919, F775_15924, F775_15925, F775_15931, F775_15934, F775_15937, F775_15939, F775_15941,
F775_15942, F775_15953, F775_15966, F775_15971, F775_15982, F775_15983, F775_15992, F775_15996, F775_16000, F775_16006, F775_16009, F775_16016, F775_16021, F775_16022, F775_16030, F775_16034, F775_16042, F775_16044, F775_16047, F775_16056, F775_16059, F775_16063, F775_16066, F775_16067, F775_16074,
F775_16083, F775_16085, F775_16089, F775_16100, F775_16101, F775_16102, F775_16104, F775_16111, F775_16112, F775_16118, F775_16119, F775_16122, F775_16124, F775_16126, F775_16128, F775_16130, F775_16135, F775_16139, F775_16146, F775_16149, F775_16156, F775_16162, F775_16165, F775_16167, F775_16171,
F775_16179, F775_16186, F775_16192, F775_16201, F775_16203, F775_16211, F775_16222, F775_16234, F775_16235, F775_16238, F775_16239, F775_16242, F775_16243, F775_16247, F775_16251, F775_16253, F775_16272, F775_16273, F775_16277, F775_16289, F775_16296, F775_16305, F775_16321, F775_16325, F775_16327,
F775_16333, F775_16339, F775_16345, F775_16346, F775_16348, F775_16352, F775_16361, F775_16366, F775_16378, F775_16380, F775_16381, F775_16382, F775_16393, F775_16402, F775_16405, F775_16406, F775_16407, F775_16408, F775_16422, F775_16439, F775_16440, F775_16441, F775_16446, F775_16448, F775_16456,
F775_16464, F775_16467, F775_16469, F775_16471, F775_16474, F775_16475, F775_16480, F775_16486, F775_16491, F775_16494, F775_16516, F775_16528, F775_16530, F775_16535, F775_16536, F775_16547, F775_16552, F775_16553, F775_16559, F775_16562, F775_16563, F775_16575, F775_16578, F775_16582, F775_16583,
F775_16585, F775_16593, F775_16594, F775_16602, F775_16616, F775_16631, F775_16632, F775_16635, F775_16637, F775_16642, F775_16646, F775_16648, F775_16653, F775_16674, F775_16678, F775_16679, F775_16681, F775_16684, F775_16692, F775_16701, F775_16703, F775_16705, F775_16706, F775_16709, F775_16711,
F775_16718, F775_16725, F775_16729, F775_16732, F775_16735, F775_16742, F775_16752, F775_16758, F775_16763, F775_16765, F775_16766, F775_16776, F775_16783, F775_16788, F775_16793, F775_16795, F775_16798, F775_16799, F775_16804, F775_16807, F775_16808, F775_16815, F775_16816, F775_16818, F775_16820,
F775_16827, F775_16833, F775_16841, F775_16861, F775_16862, F775_16869, F775_16872, F775_16873, F775_16880, F775_16884, F775_16891, F775_16898, F775_16901, F775_16903, F775_16905, F775_16913, F775_16927, F775_16928, F775_16932, F775_16934, F775_16937, F775_16942, F775_16943, F775_16945, F775_16946,
F775_16956, F775_16958, F775_16959, F775_16962, F775_16963, F775_16964, F775_16972, F775_16973, F775_16974, F775_16983, F775_16995, F775_16996, F775_16998, F775_17005, F775_17007, F775_17012, F775_17014, F775_17018, F775_17024, F775_17028, F775_17032, F775_17034, F775_17035, F775_17039, F775_17042,
F775_17051, F775_17052, F775_17054, F775_17058, F775_17060, F775_17068, F775_17070, F775_17071, F775_17072, F775_17073, F775_17074, F775_17079, F775_17083, F775_17090, F775_17094, F775_17096, F775_17098, F775_17100, F775_17105, F775_17117, F775_17118, F775_17125, F775_17131, F775_17135, F775_17145,
F775_17146, F775_17148, F775_17151, F775_17157, F775_17162, F775_17165, F775_17166, F775_17179, F775_17183, F775_17187, F775_17188, F775_17201, F775_17202, F775_17205, F775_17218, F775_17220, F775_17222, F775_17225, F775_17228, F775_17233, F775_17234, F775_17243, F775_17254, F775_17257, F775_17258,
F775_17263, F775_17275, F775_17278, F775_17285, F775_17323, F775_17335, F775_17339, F775_17341, F775_17342, F775_17347, F775_17348, F775_17365, F775_17366, F775_17368, F775_17369, F775_17371, F775_17379, F775_17390, F775_17394, F775_17397, F775_17405, F775_17410, F775_17416, F775_17422, F775_17424,
F775_17425, F775_17441, F775_17442, F775_17446, F775_17447, F775_17451, F775_17460, F775_17464, F775_17470, F775_17472, F775_17474, F775_17475, F775_17494, F775_17497, F775_17513, F775_17520, F775_17524, F775_17525, F775_17528, F775_17532, F775_17541, F775_17547, F775_17553, F775_17555, F775_17556,
F775_17561, F775_17564, F775_17579, F775_17580, F775_17582, F775_17583, F775_17588, F775_17590, F775_17591, F775_17595, F775_17597, F775_17602, F775_17617, F775_17619, F775_17621, F775_17626, F775_17628, F775_17631, F775_17638, F775_17641, F775_17645, F775_17651, F775_17658, F775_17665, F775_17672,
F775_17687, F775_17690, F775_17692, F775_17696, F775_17697, F775_17707, F775_17708, F775_17709, F775_17710, F775_17716, F775_17720, F775_17726, F775_17730, F775_17754, F775_17756, F775_17762, F775_17770, F775_17781, F775_17784, F775_17791, F775_17794, F775_17799, F775_17803, F775_17816, F775_17819,
F775_17827, F775_17829, F775_17831, F775_17834, F775_17840, F775_17842, F775_17848, F775_17852, F775_17853, F775_17872, F775_17886, F775_17890, F775_17894, F775_17897, F775_17899, F775_17907, F775_17908, F775_17909, F775_17916, F775_17920, F775_17921, F775_17925, F775_17931, F775_17937, F775_17942,
F775_17956, F775_17961, F775_17963, F775_17970, F775_17981, F775_17989, F775_18002, F775_18005, F775_18012, F775_18014, F775_18028, F775_18031, F775_18037, F775_18039, F775_18044, F775_18049, F775_18055, F775_18059, F775_18062, F775_18075, F775_18077, F775_18078, F775_18079, F775_18080, F775_18101,
F775_18111, F775_18120, F775_18121, F775_18124, F775_18127, F775_18128, F775_18130, F775_18138, F775_18145, F775_18148, F775_18149, F775_18153, F775_18156, F775_18160, F775_18164, F775_18169, F775_18178, F775_18179, F775_18183, F775_18200, F775_18202, F775_18203, F775_18210, F775_18219, F775_18228
